7-cyano-7-deazaguanine biosynthesis in Thermovibrio guaymasensis

Class: Purine metabolism. Proteins placed by automatic annotation (unreviewed entries).

Member: 6-carboxytetrahydropterin synthase (EC 4.1.2.50). Genes: C7457_0944 (A0A420W9P6)
  7,8-dihydroneopterin 3'-triphosphate + H2O = 6-carboxy-5,6,7,8-tetrahydropterin + triphosphate + acetaldehyde + 2 H(+) [RHEA:27966]
Member: 7-carboxy-7-deazaguanine synthase (EC 4.3.99.3). Genes: queE (C7457_0388, A0A420W885)
  6-carboxy-5,6,7,8-tetrahydropterin + H(+) = 7-carboxy-7-carbaguanine + NH4(+) [RHEA:27974]
Member: 7-cyano-7-deazaguanine synthase (EC 6.3.4.20). Genes: queC (C7457_0039, A0A420W784)
  7-carboxy-7-carbaguanine + NH4(+) + 2 ATP = 7-cyano-7-carbaguanine + 2 AMP + 2 diphosphate + 2 H(+) [RHEA:27982]
